23S rRNA modification in Protaetiibacter intestinalis 2DFWR-13

Genome GCF_003627075.1 (Actinomycetota); 2 of 12 orthologous groups present.

- RlmN, 23S rRNA A2503 and tRNA A37 adenine C2-methylase RlmN (COG0820; EC 2.1.1.192): D7I47_RS06215 (WP_319592676.1, 396 aa), D7I47_RS14085 (WP_120763642.1, 372 aa)
  (1) adenosine(2503) in 23S rRNA + 2 reduced [2Fe-2S]-[ferredoxin] + 2 S-adenosyl-L-methionine = 2-methyladenosine(2503) in 23S rRNA + 5'-deoxyadenosine + L-methionine + 2 oxidized [2Fe-2S]-[ferredoxin] + S-adenosyl-L-homocysteine. (2) adenosine(37) in tRNA + 2 reduced [2Fe-2S]-[ferredoxin] + 2 S-adenosyl-L-methionine = 2-methyladenosine(37) in tRNA + 5'-deoxyadenosine + L-methionine + 2 oxidized [2Fe-2S]-[ferredoxin] + S-adenosyl-L-homocysteine
- RluA, 23S rRNA- or tRNA-specific pseudouridine synthase RluA (COG0564; EC 5.4.99.28;EC 5.4.99.29): D7I47_RS13665 (WP_120763567.1, 305 aa)
  uridine(32) in tRNA = pseudouridine(32) in tRNA; uridine(746) in 23S rRNA = pseudouridine(746) in 23S rRNA
Not found in this genome: RlmE (COG0293), RlmF (COG3129), RlmH (COG1576), RlmJ (COG2961), RlmK (COG1092), RlmL (COG0116), RlmM (COG2933), RlhA (COG0826), MrnC (COG1939), YhaM (COG3481)
